L-tryptophan biosynthesis in Methanosarcina flavescens

Class: Amino-acid biosynthesis. Proteins placed by automatic annotation (unreviewed entries).

Sub-pathway: L-tryptophan from chorismate
Step 1 of 5: anthranilate synthase (EC 4.1.3.27). Genes: trpE (AOB57_013245, A0A660HUU1)
  chorismate + L-glutamine = anthranilate + pyruvate + L-glutamate + H(+) [RHEA:21732]
Step 2 of 5: anthranilate phosphoribosyltransferase (EC 2.4.2.18). Genes: trpD (AOB57_013255, A0A660HUS5)
  N-(5-phospho-beta-D-ribosyl)anthranilate + diphosphate = 5-phospho-alpha-D-ribose 1-diphosphate + anthranilate [RHEA:11768]
Step 3 of 5: phosphoribosylanthranilate isomerase (EC 5.3.1.24). Genes: trpF (AOB57_006190, A0A660HRA7), trpF (AOB57_013250, A0A660HUR0)
  N-(5-phospho-beta-D-ribosyl)anthranilate = 1-(2-carboxyphenylamino)-1-deoxy-D-ribulose 5-phosphate [RHEA:21540]
Step 4 of 5: indole-3-glycerol-phosphate synthase (EC 4.1.1.48). Genes: AOB57_013270 (A0A660HUQ4)
  1-(2-carboxyphenylamino)-1-deoxy-D-ribulose 5-phosphate + H(+) = (1S,2R)-1-C-(indol-3-yl)glycerol 3-phosphate + CO2 + H2O [RHEA:23476]
Step 5 of 5: tryptophan synthase (EC 4.2.1.20). Genes: trpB (AOB57_010940, A0A660HUU0), trpB (AOB57_013265, A0A660HV67), trpA (AOB57_013260, A0A660HVY6)
  (1S,2R)-1-C-(indol-3-yl)glycerol 3-phosphate + L-serine = D-glyceraldehyde 3-phosphate + L-tryptophan + H2O [RHEA:10532]
